AGORA2 Leuconostoc carnosum JB16, a genome-scale metabolic model of Leuconostoc carnosum JB16: subsystems with one or two reactions
Reactions are grouped by the subsystem they have in other AGORA2 strains.

1. 4-oxalocrotonate tautomerase, EC 5.3.2.6
   2-Hydroxymuconate <-> 4-Oxalocrotonate  (cytoplasm)
   Genes: C270_RS03285
Subsystem: Benzoate degradation

1. L-arabinitol:NADP oxidoreductase, EC 1.1.1.21
   L-arabinitol + NADP+ <-> L-arabinose + H+ + NADPH  (cytoplasm)
   Genes: C270_RS07710
2. L-ribulose-phosphate 4-epimerase, EC 5.1.3.4
   L-Ribulose 5-phosphate <-> D-xylulose 5-phosphate(2-)  (cytoplasm)
   Genes: C270_RS00430
Subsystem: Pentose and glucuronate interconversions

1. Acetyl Coenzyme A Acp Transacylase, EC 2.3.1.38
   acyl carrier protein + Acetyl-CoA <-> Acetyl-ACP + CoA  (cytoplasm)
   Genes: (C270_RS06670 or C270_RS07060) and C270_RS06645
2. Malonyl Coenzyme A-Acp Transacylase, EC 2.3.1.85
   acyl carrier protein + Malonyl-CoA <-> CoA + Malonyl-[acyl-carrier protein]  (cytoplasm)
   Genes: C270_RS06655
Subsystem: Fatty acid oxidation

1. L-ascorbate 6-phosphate lactonase, EC 3.1.1.-
   L-ascorbate-6-phosphate + H2O -> 3-keto-L-gulonate-6-phosphate + H+  (cytoplasm)
   Genes: C270_RS00400
Subsystem: Ascorbate and aldarate metabolism

1. biotin-carboxyl-carrier-protein:carbon-dioxide ligase (ADP-forming)
   Holocarboxylase (biotin covalent bound to Lys residue of apoC) + ATP + Bicarbonate -> ADP + Carboxybiotin-carboxyl-carrier protein + H+ + phosphate  (cytoplasm)
   Genes: unknown gene and C270_RS00460 and C270_RS06640 and C270_RS06630
Subsystem: Biotin metabolism

1. Acylamide aminohydrolase, EC 3.5.1.4
   Benzamide + H2O -> benzoate + Ammonium  (cytoplasm)
   Genes: C270_RS00125
Subsystem: Aminobenzoate degradation

1. Cytidine Deaminase (Gemcitabine)
   Gemcitabine + H2O + H+ -> 2,2-Difluorodeoxyuridine + Ammonium  (cytoplasm)
   Genes: 1229758.3.1257.peg
Subsystem: Drug metabolism

1. UTP-Glucose-1-Phosphate Uridylyltransferase, EC 2.7.7.9
   D-Glucose 1-phosphate + H+ + UTP <-> Diphosphate + UDPglucose  (cytoplasm)
   Genes: C270_RS02670
2. UDPglucose 4-Epimerase, EC 5.1.3.2
   UDPglucose <-> UDP-D-galactose(2-)  (cytoplasm)
   Genes: C270_RS01400
Subsystem: Galactose metabolism

1. Glucosyltransferase IV, reversible, EC 2.4.1.-
   phosphate + Sucrose <-> D-Fructose + D-Glucose 1-phosphate  (cytoplasm)
   Genes: C270_RS02685
Subsystem: Lipopolysaccharide biosynthesis

1. Glutamyl-tRNA synthetase, EC 6.1.1.17
   ATP + L-glutamate + tRNA (Glu) -> AMP + L-Glutamyl-tRNA(Glu) + Diphosphate  (cytoplasm)
   Genes: C270_RS07475
Subsystem: tRNA Charging

1. Carboxylic Acid Dissociation, EC 4.2.1.1
   CO2 + H2O <-> H+ + Bicarbonate  (cytoplasm)
   Genes: C270_RS00665
Subsystem: Miscellaneous

1. Inorganic Diphosphatase, EC 3.6.1.1
   H2O + Diphosphate -> H+ + 2 phosphate  (cytoplasm)
   Genes: C270_RS03370
Subsystem: Oxidative phosphorylation

1. Phosphate acetyltransferase, EC 2.3.1.8
   phosphate + Propanoyl-CoA -> CoA + Propanoyl phosphate  (cytoplasm)
   Genes: C270_RS05400
2. Propionate kinase, EC 2.7.2.1
   ADP + Propanoyl phosphate <-> ATP + Propionate  (cytoplasm)
   Genes: C270_RS06865 or C270_RS04625
Subsystem: Propanoate metabolism

1. RE1944, EC 2.3.1.65
   ATP + Lipoate <-> lipoyl-AMP(1-) + Diphosphate  (cytoplasm)
   Genes: C270_RS06085
Subsystem: Lipoate metabolism

1. sucrose hydrolyzing enzyme, EC 3.2.1.26
   H2O + Sucrose -> D-Fructose + D-glucose  (cytoplasm)
   Genes: C270_RS04270 or C270_RS04910 or C270_RS04900 or C270_RS00350
Subsystem: Plant polysaccharide degradation

1. hydrogen peroxide reductase (thioredoxin), EC 1.11.1.7
   Hydrogen peroxide + Reduced thioredoxin -> 2 H2O + Oxidized thioredoxin  (cytoplasm)
   Genes: C270_RS08120 or C270_RS05580 or C270_RS08085
Subsystem: ROS detoxification

1. Peptide-methionine thioredoxin-disulfide S-oxidoreductase
   H2O + Peptide-L-methionine + Oxidized thioredoxin <-> Peptide-L-methionine (R)-S-oxide + Reduced thioredoxin  (cytoplasm)
   Genes: C270_RS05655
Subsystem: Others

1. Thioredoxin reductase (EC 1.8.1.9)
   H+ + NADPH + Oxidized thioredoxin <-> NADP+ + Reduced thioredoxin  (cytoplasm)
   Genes: C270_RS02675 or C270_RS06730
Subsystem: Sulfur metabolism

1. tartronate semialdehyde reductase irreversible
   2-Hydroxy-3-oxopropanoate + H+ + NADH -> D-glycerate + NAD+  (cytoplasm)
   Genes: C270_RS00095
2. tartronate semialdehyde reductase, NADP, EC 1.1.1.60
   2-Hydroxy-3-oxopropanoate + H+ + NADPH <-> D-glycerate + NADP+  (cytoplasm)
   Genes: C270_RS00095
Subsystem: Glyoxylate and dicarboxylate metabolism

1. Xanthosine-5-Phosphate:Ammonia Ligase (AMP-Forming), EC 6.3.4.1
   ATP + Ammonium + Xanthosine 5-phosphate -> AMP + GMP + 2 H+ + Diphosphate  (cytoplasm)
Subsystem: Bile acid synthesis